Glycolysis / Gluconeogenesis - Campylobacter hyointestinalis
KEGG pathway chyo00010
Organism: Campylobacter hyointestinalis (Prokaryotes > Bacteria > Campylobacterota > Campylobacter)
The steps and any description are KEGG's general ones. This genome's genes are matched to them by orthology.
Class: Metabolism > Carbohydrate metabolism

[Gluconeogenesis, oxaloacetate => fructose-6P (module M00003, complete in this genome)]
1) Oxaloacetate => Phosphoenolpyruvate. ATP + Oxaloacetate <=> ADP + Phosphoenolpyruvate + CO2 (R00341, EC 4.1.1.49). Catalysed by phosphoenolpyruvate carboxykinase (ATP): pckA (CHH_1310).
2) Phosphoenolpyruvate <=> 2-Phospho-D-glycerate. 2-Phospho-D-glycerate <=> Phosphoenolpyruvate + H2O (R00658, EC 4.2.1.11). Catalysed by enolase 1/2/3: eno (CHH_0188).
3) 2-Phospho-D-glycerate <=> 3-Phospho-D-glycerate (R01518, EC 5.4.2.12). Catalysed by 2,3-bisphosphoglycerate-independent phosphoglycerate mutase: pgm (CHH_1370).
4) 3-Phospho-D-glycerate <=> 3-Phospho-D-glyceroyl phosphate. ATP + 3-Phospho-D-glycerate <=> ADP + 3-Phospho-D-glyceroyl phosphate (R01512, EC 2.7.2.3). Catalysed by phosphoglycerate kinase: pgk (CHH_0331).
5) 3-Phospho-D-glyceroyl phosphate <=> D-Glyceraldehyde 3-phosphate. D-Glyceraldehyde 3-phosphate + Orthophosphate + NAD+ <=> 3-Phospho-D-glyceroyl phosphate + NADH + H+ (R01061, EC 1.2.1.12). Catalysed by glyceraldehyde 3-phosphate dehydrogenase (phosphorylating): gapA (CHH_0330).
6) D-Glyceraldehyde 3-phosphate <=> Glycerone phosphate (R01015, EC 5.3.1.1). Catalysed by triosephosphate isomerase (TIM): tpiA (CHH_0332).
7) Glycerone phosphate + D-Glyceraldehyde 3-phosphate <=> D-Fructose 1,6-bisphosphate. D-Fructose 1,6-bisphosphate <=> Glycerone phosphate + D-Glyceraldehyde 3-phosphate (R01068, EC 4.1.2.13). Catalysed by fructose-bisphosphate aldolase, class II: fbaA (CHH_1184).
8) D-Fructose 1,6-bisphosphate => D-Fructose 6-phosphate. D-Fructose 1,6-bisphosphate + H2O <=> D-Fructose 6-phosphate + Orthophosphate (R00762, EC 3.1.3.11). Catalysed by fructose-1,6-bisphosphatase I: fbp (CHH_0722).

[Glycolysis (Embden-Meyerhof pathway), glucose => pyruvate (module M00001, partly present)]
1) alpha-D-Glucose => alpha-D-Glucose 6-phosphate. Reaction R01786 or R02189 or R09085. No gene is listed for this step.
2) alpha-D-Glucose 6-phosphate <=> D-Fructose 6-phosphate (R13199, EC 5.3.1.9). Catalysed by glucose-6-phosphate isomerase: pgi (CHH_0382).
3) D-Fructose 6-phosphate => D-Fructose 1,6-bisphosphate. Reaction R00756 or R05805. No gene is listed for this step.
4) D-Fructose 1,6-bisphosphate <=> Glycerone phosphate + D-Glyceraldehyde 3-phosphate. Reaction R01068 (fbaA), as in step 7 of module M00003.
5) Glycerone phosphate <=> D-Glyceraldehyde 3-phosphate. Reaction R01015 (tpiA), as in step 6 of module M00003.
6) D-Glyceraldehyde 3-phosphate <=> 3-Phospho-D-glyceroyl phosphate. Reaction R01061 (gapA), as in step 5 of module M00003.
7) 3-Phospho-D-glyceroyl phosphate <=> 3-Phospho-D-glycerate. Reaction R01512 (pgk), as in step 4 of module M00003.
8) 3-Phospho-D-glycerate <=> 2-Phospho-D-glycerate. Reaction R01518 (pgm), as in step 3 of module M00003.
9) 2-Phospho-D-glycerate <=> Phosphoenolpyruvate. Reaction R00658 (eno), as in step 2 of module M00003.
10) Phosphoenolpyruvate => Pyruvate. ATP + Pyruvate <=> ADP + Phosphoenolpyruvate (R00200, EC 2.7.1.40). Catalysed by pyruvate kinase: pykF (CHH_1138).

[Further reactions]
* Pyruvate <=> Acetyl-CoA. 2 Reduced ferredoxin + Acetyl-CoA + CO2 + 2 H+ <=> 2 Oxidized ferredoxin + Pyruvate + CoA (R01196, EC 1.2.7.1, 1.2.7.11). Catalysed by 2-oxoglutarate/2-oxoacid ferredoxin oxidoreductase subunit alpha: oorA (CHH_0924); 2-oxoglutarate/2-oxoacid ferredoxin oxidoreductase subunit beta: oorB (CHH_0925); pyruvate-ferredoxin/flavodoxin oxidoreductase: por (CHH_1418).
* alpha-D-Glucose 6-phosphate <=> beta-D-Glucose 6-phosphate (R02739, EC 5.3.1.9). Catalysed by glucose-6-phosphate isomerase: pgi.
* alpha-D-Glucose 6-phosphate <=> beta-D-Fructose 6-phosphate (R02740, EC 5.3.1.9). Catalysed by glucose-6-phosphate isomerase: pgi.
* D-Glucose 1-phosphate <=> alpha-D-Glucose 6-phosphate (R00959, EC 5.4.2.2). Catalysed by phosphomannomutase / phosphoglucomutase: CHH_0405.

[Modules complete in this genome]
* Glycolysis, core module involving three-carbon compounds (M00002)
* Gluconeogenesis, oxaloacetate => fructose-6P (M00003)
* Pyruvate oxidation, pyruvate => acetyl-CoA (M00307)
